Sulfur metabolism - Aquincola tertiaricarbonis
KEGG pathway ater00920
Organism: Aquincola tertiaricarbonis (Prokaryotes > Bacteria > Betaproteobacteria > Aquincola)
Derived from the reference map by orthology, which does not show that the pathway is active here.
Class: Metabolism > Energy metabolism

Sulfur is an essential element for life and the metabolism of organic sulfur compounds plays an important role in the global sulfur cycle. Sulfur occurs in various oxidation states ranging from +6 in sulfate to -2 in sulfide (H2S). Sulfate reduction can occur in both an energy consuming assimilatory pathway and an energy producing dissimilatory pathway. The assimilatory pathway, which is found in a wide range of organisms, produces reduced sulfur compounds for the biosynthesis of S-containing amino acids and does not lead to direct excretion of sulfide. In the dissimilatory pathway, which is restricted to obligatory anaerobic bacterial and archaeal lineages, sulfate (or sulfur) is the terminal electron acceptor of the respiratory chain producing large quantities of inorganic sulfide. Both pathways start from the activation of sulfate by reaction with ATP to form adenylyl sulfate (APS). In the assimilatory pathway APS is converted to 3'-phosphoadenylyl sulfate (PAPS) and then reduced to sulfite, and sulfite is further reduced to sulfide by the assimilatory sulfite reductase. In the dissimilatory pathway APS is directly reduced to sulfite, and sulfite is further reduced to sulfide by the dissimilatory sulfite reductase. The capacity for oxidation of sulfur is quite widespread among bacteria and archaea, comprising phototrophs and chemolithoautotrophs. The SOX (sulfur-oxidation) system is a well-known sulfur oxidation pathway and is found in both photosynthetic and non-photosynthetic sulfur-oxidizing bacteria. Green sulfur bacteria and purple sulfur bacteria carry out anoxygenic photosynthesis with reduced sulfur compounds such as sulfide and elemental sulfur, as well as thiosulfate (in some species with the SOX system), as the electron donor for photoautotrophic growth. In some chemolithoautotrophic sulfur oxidizers (such as Thiobacillus denitrificans), it has been suggested that dissimilatory sulfur reduction enzymes operate in the reverse direction, forming a sulfur oxidation pathway from sulfite to APS and then to sulfate.

Cysteine biosynthesis, serine => cysteine (module M00021, complete in this genome):
1) L-Serine => O-Acetyl-L-serine. L-Serine + Acetyl-CoA <=> O-Acetyl-L-serine + CoA (R00586, EC 2.3.1.30). Catalysed by serine O-acetyltransferase: MW290_09280, cysE (MW290_22470).
2) O-Acetyl-L-serine + Hydrogen sulfide => L-Cysteine. O-Acetyl-L-serine + Hydrogen sulfide <=> L-Cysteine + Acetate (R00897, EC 2.5.1.47). Catalysed by cysteine synthase: cysK (MW290_16155).

Dimethylsulfoniopropionate (DMSP) degradation, demethylation pathway, DMSP => methanethiol (module M00990, partly present):
1) S,S-Dimethyl-beta-propiothetin => 3-(Methylthio)propanoate. Reaction R10333. No gene is listed for this step.
2) 3-(Methylthio)propanoate => 3-(Methylthio)propanoyl-CoA. ATP + 3-(Methylthio)propanoate + CoA <=> AMP + Diphosphate + 3-(Methylthio)propanoyl-CoA (R10820, EC 6.2.1.44). Catalysed by 3-(methylthio)propionyl---CoA ligase: MW290_19825.
3) 3-(Methylthio)propanoyl-CoA => 3-(Methylthio)acryloyl-CoA. 3-(Methylthio)propanoyl-CoA + Acceptor <=> 3-(Methylthio)acryloyl-CoA + Reduced acceptor (R11130, EC 1.3.99.41). Catalysed by 3-(methylsulfanyl)propanoyl-CoA dehydrogenase: MW290_25230, MW290_29325.
4) 3-(Methylthio)acryloyl-CoA => Methanethiol + Acetaldehyde. 3-(Methylthio)acryloyl-CoA + 2 H2O <=> Acetaldehyde + Methanethiol + CoA + CO2 (R10936, EC 4.2.1.155). Catalysed by (methylthio)acryloyl-CoA hydratase: MW290_20370.

Further reactions:
  Sulfate <=> Adenylyl sulfate. ATP + Sulfate <=> Diphosphate + Adenylyl sulfate (R00529, EC 2.7.7.4). Catalysed by sulfate adenylyltransferase subunit 1: MW290_19385; sulfate adenylyltransferase subunit 2: cysD (MW290_19390).
  3'-Phosphoadenylyl sulfate => Sulfite. Thioredoxin + 3'-Phosphoadenylyl sulfate <=> Thioredoxin disulfide + Sulfite + Adenosine 3',5'-bisphosphate (R02021, EC 1.8.4.8). Catalysed by phosphoadenosine phosphosulfate reductase: MW290_19395.
  Sulfite <=> Hydrogen sulfide. Hydrogen sulfide + 3 NADP+ + 3 H2O <=> Sulfite + 3 NADPH + 3 H+ (R00858, EC 1.8.1.2). Catalysed by sulfite reductase (NADPH) hemoprotein beta-component: MW290_19405.
  Thiosulfate => Sulfate. Thiosulfate + 5 H2O + 8 Ferricytochrome c <=> 2 Sulfate + 8 Ferrocytochrome c + 10 H+ (R10151). Catalysed by sulfur-oxidizing protein SoxY: MW290_00230, MW290_06915, MW290_12345; sulfur-oxidizing protein SoxZ: soxZ (MW290_00225).
  Hydrogen sulfide => Sulfur. Hydrogen sulfide + 2 Ferricytochrome c <=> Sulfur + 2 Ferrocytochrome c + 2 H+ (R09499, EC 1.8.2.3). Catalysed by sulfide dehydrogenase [flavocytochrome c] flavoprotein chain: MW290_23270.
  Sulfite => Sulfate. Sulfite + Oxygen + H2O <=> Sulfate + Hydrogen peroxide (R00533, EC 1.8.3.1). Catalysed by sulfite oxidase: MW290_01635.
  Thiosulfate => Sulfite. Thiosulfate + Cyanide ion <=> Sulfite + Thiocyanate (R01931, EC 2.8.1.1). Catalysed by thiosulfate/3-mercaptopyruvate sulfurtransferase: MW290_17730.
  L-Homoserine => O-Succinyl-L-homoserine. Succinyl-CoA + L-Homoserine <=> CoA + O-Succinyl-L-homoserine (R01777, EC 2.3.1.46). Catalysed by homoserine O-acetyltransferase/O-succinyltransferase: MW290_12300, MW290_15625.
  Alkanesulfonate => Sulfite. Alkanesulfonate + Reduced FMN + Oxygen <=> Aldehyde + FMN + Sulfite + H2O (R07210, EC 1.14.14.5). Catalysed by FMN reductase: msuE (MW290_09240); alkanesulfonate monooxygenase: ssuD (MW290_09230), MW290_09535.
  Methanesulfonic acid => Sulfite. Methanesulfonic acid + Reduced FMN + Oxygen <=> FMN + Sulfite + H2O + Formaldehyde (R10206, EC 1.14.14.34, 1.14.14.5). Catalysed by FMN reductase: msuE; alkanesulfonate monooxygenase: ssuD, MW290_09535.

Other genes on the map:
  MW290_31450: sulfate ABC transporter substrate-binding protein [K02048]
  MW290_31445: sulfate ABC transporter substrate-binding protein [K23163]
  cysT (MW290_31455): sulfate ABC transporter permease subunit CysT [K02046]
  cysW (MW290_31460): sulfate ABC transporter permease subunit CysW [K02047]
  MW290_31465: sulfate ABC transporter ATP-binding protein [K02045; EC 7.3.2.3]
  MW290_00945: ABC transporter substrate-binding protein [K15553]
  MW290_09235: sulfonate ABC transporter substrate-binding protein [K15553]
  MW290_09325: aliphatic sulfonate ABC transporter substrate-binding protein [K15553]
  MW290_09365: ABC transporter substrate-binding protein [K15553]
  MW290_09370: ABC transporter substrate-binding protein [K15553]
  MW290_09405: aliphatic sulfonate ABC transporter substrate-binding protein [K15553]
  MW290_09500: ABC transporter substrate-binding protein [K15553]
  MW290_09530: ABC transporter substrate-binding protein [K15553]
  MW290_11085: ABC transporter substrate-binding protein [K15553]
  MW290_15105: ABC transporter substrate-binding protein [K15553]
  MW290_19350: ABC transporter substrate-binding protein [K15553]
  MW290_25895: sulfonate ABC transporter substrate-binding protein [K15553]
  MW290_31395: ABC transporter substrate-binding protein [K15553]
  ssuC (MW290_09225): aliphatic sulfonate ABC transporter permease SsuC [K15554]
  MW290_09320: ABC transporter permease [K15554]
  MW290_09375: ABC transporter permease [K15554]
  MW290_09380: ABC transporter permease [K15554]
  MW290_09525: ABC transporter permease subunit [K15554]
  MW290_15095: ABC transporter permease [K15554]
  MW290_31405: ABC transporter permease [K15554]
  MW290_09220: ATP-binding cassette domain-containing protein [K15555; EC 7.6.2.14]
  MW290_09315: ABC transporter ATP-binding protein [K15555; EC 7.6.2.14]
  MW290_09360: hypothetical protein [K15555; EC 7.6.2.14]
  MW290_09385: ABC transporter ATP-binding protein [K15555; EC 7.6.2.14]
  MW290_09520: ABC transporter ATP-binding protein [K15555; EC 7.6.2.14]
  MW290_15100: ABC transporter ATP-binding protein [K15555; EC 7.6.2.14]
  MW290_31400: ABC transporter ATP-binding protein [K15555; EC 7.6.2.14]

Modules complete in this genome:
  Cysteine biosynthesis, serine => cysteine (M00021)
